# Teichoic acid biosynthesis - Halioglobus japonicus
KEGG pathway hja00552
Organism: Halioglobus japonicus (Prokaryotes > Bacteria > other Gammaproteobacteria > Halioglobus)
Derived from the reference map by orthology, which does not show that the pathway is active here.
Class: Metabolism > Glycan biosynthesis and metabolism

## Reactions
  di-trans,poly-cis-Undecaprenyl diphosphate => di-trans,poly-cis-Undecaprenyl phosphate. di-trans,poly-cis-Undecaprenyl diphosphate + H2O <=> di-trans,poly-cis-Undecaprenyl phosphate + Orthophosphate (R05627, EC 3.6.1.27). Catalysed by undecaprenyl-diphosphatase: BST95_03510.
  UDP-N-acetyl-D-glucosamine + di-trans,poly-cis-Undecaprenyl phosphate => N-Acetyl-alpha-D-glucosaminyl-diphospho-ditrans,octacis-undecaprenol. UDP-N-acetyl-D-glucosamine + di-trans,poly-cis-Undecaprenyl phosphate <=> N-Acetyl-alpha-D-glucosaminyl-diphospho-ditrans,octacis-undecaprenol + UMP (R12859, EC 2.7.8.33). Catalysed by UDP-GlcNAc:undecaprenyl-phosphate/decaprenyl-phosphate GlcNAc-1-phosphate transferase: BST95_00300.
  N-Acetyl-alpha-D-glucosaminyl-diphospho-ditrans,octacis-undecaprenol + UDP-N-acetyl-D-mannosamine => N-Acetyl-beta-D-mannosaminyl-(1->4)-N-acetyl-alpha-D-glucosaminyl-diphospho-ditrans,octacis-undecaprenol. UDP-N-acetyl-D-mannosamine + N-Acetyl-alpha-D-glucosaminyl-diphospho-ditrans,octacis-undecaprenol <=> N-Acetyl-beta-D-mannosaminyl-(1->4)-N-acetyl-alpha-D-glucosaminyl-diphospho-ditrans,octacis-undecaprenol + UDP (R06129, EC 2.4.1.187). Catalysed by N-acetylglucosaminyldiphosphoundecaprenol N-acetyl-beta-D-mannosaminyltransferase: BST95_09085.
  CDP-glycerol + 4-O-[(2R)-1-Glycerophospho]-N-acetyl-beta-D-mannosaminyl-(1->4)-N-acetyl-alpha-D-glucosaminyl-diphospho-ditrans,octacis-undecaprenol => PolyGroP-WTA. n CDP-glycerol + 4-O-[(2R)-1-Glycerophospho]-N-acetyl-beta-D-mannosaminyl-(1->4)-N-acetyl-alpha-D-glucosaminyl-diphospho-ditrans,octacis-undecaprenol <=> n CMP + PolyGroP-WTA (R12861, EC 2.7.8.12). Catalysed by CDP-glycerol glycerophosphotransferase: BST95_00015, BST95_19270, BST95_19375.
  UDP-N-acetyl-alpha-D-glucosamine => UDP-2-acetamido-4-dehydro-2,6-dideoxyglucose. UDP-N-acetyl-alpha-D-glucosamine <=> UDP-2-acetamido-4-dehydro-2,6-dideoxyglucose + H2O (R10266, EC 4.2.1.135). Catalysed by UDP-N-acetylglucosamine 4,6-dehydratase: BST95_15510.
